Organism: Zostera marina
Source: MapMan bin assignment (PLAZA 5.0)

Genes assigned to this bin (1):
- Zosma05g18610

MapMan bin: Photosynthesis > photophosphorylation > photosystem I > PS-I complex > component PsaE
Identifier: 1.1.4.2.5
Parent bin: Photosynthesis > photophosphorylation > photosystem I > PS-I complex
